Organism: Paenirhodobacter hankyongi. Proteins placed by automatic annotation (unreviewed entries).

Sub-pathway: xanthine from guanine
Step 1 of 1: guanine deaminase (EC 3.5.4.3). Genes: guaD (DYS74_08515, A0A421BQW4)
  guanine + H2O + H(+) = xanthine + NH4(+) [RHEA:14665]

Pathway: guanine degradation (purine metabolism) in Paenirhodobacter hankyongi.
